# DNA replication - Exiguobacterium profundum
KEGG pathway epf03030
Organism: Exiguobacterium profundum (Prokaryotes > Bacteria > Bacilli > Exiguobacterium)
Projected from a reference pathway through KEGG orthologs, so not all of it need apply to this organism.
Class: Genetic Information Processing > Replication and repair

A complex network of interacting proteins and enzymes is required for DNA replication. Generally, DNA replication follows a multistep enzymatic pathway. At the DNA replication fork, a DNA helicase (DnaB or MCM complex) precedes the DNA synthetic machinery and unwinds the duplex parental DNA in cooperation with the SSB or RPA. On the leading strand, replication occurs continuously in a 5 to 3 direction, whereas on the lagging strand, DNA replication occurs discontinuously by synthesis and joining of short Okazaki fragments. In prokaryotes, the leading strand replication apparatus consists of a DNA polymerase (pol III core), a sliding clamp (beta), and a clamp loader (gamma delta complex). The DNA primase (DnaG) is needed to form RNA primers. Normally, during replication of the lagging-strand DNA template, an RNA primer is removed either by an RNase H or by the 5 to 3 exonuclease activity of DNA pol I, and the DNA ligase joins the Okazaki fragments. In eukaryotes, three DNA polymerases (alpha, delta, and epsilon) have been identified. DNA primase forms a permanent complex with DNA polymerase alpha. PCNA and RFC function as a clamp and a clamp loader. FEN 1 and RNase H1 remove the RNA from the Okazaki fragments and DNA ligase I joins the DNA.

## Genes
OE059_07050: 3'-5' exonuclease [K02342; EC 2.7.7.7]
OE059_05495: DNA polymerase III subunit alpha [K02337; EC 2.7.7.7]
OE059_08875: PolC-type DNA polymerase III [K03763; EC 2.7.7.7]
dnaX (OE059_00130): DNA polymerase III subunit gamma/tau [K02343; EC 2.7.7.7]
OE059_00255: DNA polymerase III subunit delta' [K02341; EC 2.7.7.7]
holA (OE059_05720): DNA polymerase III subunit delta [K02340; EC 2.7.7.7]
dnaN (OE059_00010): DNA polymerase III subunit beta [K02338; EC 2.7.7.7]
dnaB (OE059_14925): replicative DNA helicase [K02314; EC 5.6.2.3]
dnaG (OE059_05905): DNA primase [K02316; EC 2.7.7.101]
ssb (OE059_04695): single-stranded DNA-binding protein [K03111]
ssb (OE059_14945): single-stranded DNA-binding protein [K03111]
OE059_08110: reverse transcriptase-like protein [K03469; EC 3.1.26.4]
OE059_09135: ribonuclease HII [K03470; EC 3.1.26.4]
rnhC (OE059_05675): ribonuclease HIII [K03471; EC 3.1.26.4]
polA (OE059_05555): DNA polymerase I [K02335; EC 2.7.7.7]
ligA (OE059_12555): NAD-dependent DNA ligase LigA [K01972; EC 6.5.1.2]
